A KEGG organism pathway
Organism: Kosmotoga olearia (Prokaryotes > Bacteria > Thermotogota > Kosmotoga)
The steps and any description are KEGG's general ones. This genome's genes are matched to them by orthology.

Reaction sequence 1 (genes listed for only part of it)
Step 1: Malonyl-[acyl-carrier protein] => Malonyl-[acp] methyl ester. Reaction R09543. No gene is listed for this step.
Step 2: Malonyl-[acp] methyl ester => 3-Ketoglutaryl-[acp] methyl ester. Malonyl-[acp] methyl ester + Malonyl-[acyl-carrier protein] <=> 3-Ketoglutaryl-[acp] methyl ester + CO2 + Acyl-carrier protein (R10115, EC 2.3.1.179). Catalysed by 3-oxoacyl-[acyl-carrier-protein] synthase II: Kole_0973.
Step 3: 3-Ketoglutaryl-[acp] methyl ester => 3-Hydroxyglutaryl-[acp] methyl ester. 3-Ketoglutaryl-[acp] methyl ester + NADPH + H+ <=> 3-Hydroxyglutaryl-[acp] methyl ester + NADP+ (R10116, EC 1.1.1.100). Catalysed by 3-oxoacyl-[acyl-carrier protein] reductase: Kole_0050.
Step 4: 3-Hydroxyglutaryl-[acp] methyl ester => Enoylglutaryl-[acp] methyl ester. 3-Hydroxyglutaryl-[acp] methyl ester <=> Enoylglutaryl-[acp] methyl ester + H2O (R10117, EC 4.2.1.59). Catalysed by 3-hydroxyacyl-[acyl-carrier-protein] dehydratase: Kole_0968.
Step 5: Enoylglutaryl-[acp] methyl ester => Glutaryl-[acp] methyl ester. Reaction R10118. No gene is listed for this step.
Step 6: Glutaryl-[acp] methyl ester => 3-Ketopimeloyl-[acp] methyl ester. Glutaryl-[acp] methyl ester + Malonyl-[acyl-carrier protein] <=> 3-Ketopimeloyl-[acp] methyl ester + CO2 + Acyl-carrier protein (R10119, EC 2.3.1.179). Catalysed by 3-oxoacyl-[acyl-carrier-protein] synthase II: Kole_0973.
Step 7: 3-Ketopimeloyl-[acp] methyl ester => 3-Hydroxypimeloyl-[acp] methyl ester. 3-Ketopimeloyl-[acp] methyl ester + NADPH + H+ <=> 3-Hydroxypimeloyl-[acp] methyl ester + NADP+ (R10120, EC 1.1.1.100). Catalysed by 3-oxoacyl-[acyl-carrier protein] reductase: Kole_0050.
Step 8: 3-Hydroxypimeloyl-[acp] methyl ester => Enoylpimeloyl-[acp] methyl ester. 3-Hydroxypimeloyl-[acp] methyl ester <=> Enoylpimeloyl-[acp] methyl ester + H2O (R10121, EC 4.2.1.59). Catalysed by 3-hydroxyacyl-[acyl-carrier-protein] dehydratase: Kole_0968.
Step 9: Enoylpimeloyl-[acp] methyl ester => Pimeloyl-[acyl-carrier protein] methyl ester. Reaction R10122. No gene is listed for this step.
Step 10: Pimeloyl-[acyl-carrier protein] methyl ester => Pimeloyl-[acyl-carrier protein]. Reaction R09725. No gene is listed for this step.

Further reactions
Dethiobiotin => Biotin. Dethiobiotin + Sulfur donor + 2 S-Adenosyl-L-methionine + 2 e- + 2 H+ <=> Biotin + 2 L-Methionine + 2 5'-Deoxyadenosine (R01078, EC 2.8.1.6). Catalysed by biotin synthase: Kole_0396.
Biotin => Biotinyl-5'-AMP. ATP + Biotin <=> Diphosphate + Biotinyl-5'-AMP (R01074, EC 6.3.4.15). Catalysed by BirA family transcriptional regulator, biotin operon repressor / biotin---[acetyl-CoA-carboxylase] ligase: Kole_1726.
Biotinyl-5'-AMP => Holo-[carboxylase]. Biotinyl-5'-AMP + Apo-[carboxylase] <=> AMP + Holo-[carboxylase] (R05145, EC 6.3.4.15). Catalysed by BirA family transcriptional regulator, biotin operon repressor / biotin---[acetyl-CoA-carboxylase] ligase: Kole_1726.

Name of this pathway: Biotin metabolism - Kosmotoga olearia
KEGG pathway kol00780
Class: Metabolism > Metabolism of cofactors and vitamins
